Organism: Aquabacterium commune. Proteins placed by automatic annotation (unreviewed entries).

Sub-pathway: UDP-N-acetyl-alpha-D-glucosamine from N-acetyl-alpha-D-glucosamine 1-phosphate
Step 1 of 1: UDP-N-acetylglucosamine diphosphorylase (EC 2.7.7.23); glucosamine-1-phosphate N-acetyltransferase (EC 2.3.1.157). Genes: glmU (EV672_11013, A0A4V3CV21)
  N-acetyl-alpha-D-glucosamine 1-phosphate + UTP + H(+) = UDP-N-acetyl-alpha-D-glucosamine + diphosphate [RHEA:13509]
  alpha-D-glucosamine 1-phosphate + acetyl-CoA = N-acetyl-alpha-D-glucosamine 1-phosphate + CoA + H(+) [RHEA:13725]

Pathway: UDP-N-acetyl-alpha-D-glucosamine biosynthesis (nucleotide-sugar biosynthesis) in Aquabacterium commune.
